Pathway: Arginine biosynthesis - Herpetosiphon aurantiacus
KEGG pathway hau00220
Organism: Herpetosiphon aurantiacus (Prokaryotes > Bacteria > Chloroflexota > Herpetosiphon)
The steps and any description are KEGG's general ones. This genome's genes are matched to them by orthology.
Class: Metabolism > Amino acid metabolism

Ornithine biosynthesis, glutamate => ornithine (module M00028, complete in this genome):
1) L-Glutamate => N-Acetyl-L-glutamate. Acetyl-CoA + L-Glutamate <=> CoA + N-Acetyl-L-glutamate (R00259, EC 2.3.1.1). Catalysed by amino-acid N-acetyltransferase: Haur_4141; glutamate N-acetyltransferase / amino-acid N-acetyltransferase: Haur_3702, Haur_4139.
2) N-Acetyl-L-glutamate => N-Acetyl-L-glutamate 5-phosphate. ATP + N-Acetyl-L-glutamate <=> ADP + N-Acetyl-L-glutamate 5-phosphate (R02649, EC 2.7.2.8). Catalysed by acetylglutamate kinase: Haur_0147, Haur_4143.
3) N-Acetyl-L-glutamate 5-phosphate => N-Acetyl-L-glutamate 5-semialdehyde. N-Acetyl-L-glutamate 5-semialdehyde + Orthophosphate + NADP+ <=> N-Acetyl-L-glutamate 5-phosphate + NADPH + H+ (R03443, EC 1.2.1.38). Catalysed by N-acetyl-gamma-glutamyl-phosphate reductase: Haur_4144.
4) N-Acetyl-L-glutamate 5-semialdehyde => N-Acetylornithine. N-Acetylornithine + 2-Oxoglutarate <=> N-Acetyl-L-glutamate 5-semialdehyde + L-Glutamate (R02283, EC 2.6.1.11). Catalysed by acetylornithine/N-succinyldiaminopimelate aminotransferase: Haur_4554.
5) N-Acetylornithine <=> L-Ornithine. N-Acetylornithine + L-Glutamate <=> L-Ornithine + N-Acetyl-L-glutamate (R02282, EC 2.3.1.35). Catalysed by glutamate N-acetyltransferase / amino-acid N-acetyltransferase: Haur_3702, Haur_4139.

Arginine biosynthesis, ornithine => arginine (module M00844, complete in this genome):
1) Carbamoyl phosphate + L-Ornithine => L-Citrulline. Carbamoyl phosphate + L-Ornithine <=> Orthophosphate + L-Citrulline (R01398, EC 2.1.3.3). Catalysed by ornithine carbamoyltransferase: Haur_4137.
2) L-Citrulline + L-Aspartate => N-(L-Arginino)succinate. ATP + L-Citrulline + L-Aspartate <=> AMP + Diphosphate + N-(L-Arginino)succinate (R01954, EC 6.3.4.5). Catalysed by argininosuccinate synthase: Haur_4140.
3) N-(L-Arginino)succinate => L-Arginine + Fumarate. N-(L-Arginino)succinate <=> Fumarate + L-Arginine (R01086, EC 4.3.2.1). Catalysed by argininosuccinate lyase: Haur_4138.

Ornithine-ammonia cycle (module M00978, partly present):
1) Ammonia => L-Glutamine. ATP + L-Glutamate + Ammonia <=> ADP + Orthophosphate + L-Glutamine (R00253, EC 6.3.1.2). Catalysed by glutamine synthetase: Haur_1141, Haur_4032.
2) L-Glutamine => Carbamoyl phosphate. 2 ATP + L-Glutamine + HCO3- + H2O <=> 2 ADP + Orthophosphate + L-Glutamate + Carbamoyl phosphate (R00575, EC 6.3.5.5). Catalysed by carbamoyl-phosphate synthase large subunit: Haur_0060; carbamoyl-phosphate synthase small subunit: Haur_4242.
3) Carbamoyl phosphate => L-Citrulline. Reaction R01398 (Haur_4137), as in step 1 of module M00844.
4) L-Citrulline => N-(L-Arginino)succinate. Reaction R01954 (Haur_4140), as in step 2 of module M00844.
5) N-(L-Arginino)succinate => L-Arginine. Reaction R01086 (Haur_4138), as in step 3 of module M00844.
6) L-Arginine => CO2 + Ammonia. Reaction R13308. No gene is listed for this step.

Ornithine biosynthesis, mediated by LysW, glutamate => ornithine (module M00763, partly present):
1) L-Glutamate => LysW-L-glutamate. Reaction R10929. No gene is listed for this step.
2) LysW-L-glutamate => LysW-L-glutamyl 5-phosphate. LysW-L-glutamate + ATP <=> LysW-L-glutamyl 5-phosphate + ADP (R10930, EC 2.7.2.19). Catalysed by [amino group carrier protein]-L-2-aminoadipate/L-glutamate 6-kinase: Haur_3308.
3) LysW-L-glutamyl 5-phosphate => LysW-L-glutamate 5-semialdehyde. LysW-L-glutamyl 5-phosphate + NADPH + H+ <=> LysW-L-glutamate 5-semialdehyde + NADP+ + Orthophosphate (R10931, EC 1.2.1.106). Catalysed by [amino group carrier protein]-6-phospho-L-2-aminoadipate/5-phospho-L-glutamate reductase: Haur_3307.
4) LysW-L-glutamate 5-semialdehyde => LysW-L-ornithine. LysW-L-glutamate 5-semialdehyde + L-Glutamate <=> LysW-L-ornithine + 2-Oxoglutarate (R10932, EC 2.6.1.-). Catalysed by [amino-group carrier protein]-gamma-(L-lysyl/L-ornithyl)-L-glutamate aminotransferase: Haur_3309.
5) LysW-L-ornithine => L-Ornithine. LysW-L-ornithine + H2O <=> L-Ornithine + alpha-Aminoadipate carrier protein LysW (R10933, EC 3.5.1.132). Catalysed by [amino group carrier protein]-lysine/ornithine hydrolase: Haur_3310.

Further reactions:
  L-Arginine => L-Ornithine + Urea. L-Arginine + H2O <=> L-Ornithine + Urea (R00551, EC 3.5.3.1). Catalysed by arginase: Haur_1230.
  L-Glutamate <=> Ammonia. L-Glutamate + NAD+ + H2O <=> 2-Oxoglutarate + Ammonia + NADH + H+ (R00243, EC 1.4.1.3). Catalysed by glutamate dehydrogenase (NAD(P)+): Haur_4511.
  L-Glutamate <=> Ammonia. L-Glutamate + NADP+ + H2O <=> 2-Oxoglutarate + Ammonia + NADPH + H+ (R00248, EC 1.4.1.3). Catalysed by glutamate dehydrogenase (NAD(P)+): Haur_4511.
  L-Glutamine => Ammonia. L-Glutamine + H2O <=> L-Glutamate + Ammonia (R00256, EC 3.5.1.2, 6.3.5.5). Catalysed by carbamoyl-phosphate synthase large subunit: Haur_0060; carbamoyl-phosphate synthase small subunit: Haur_4242; phosphoribosylformylglycinamidine synthase subunit PurQ / glutaminase: Haur_3769.
  Urea => Ammonia + HCO3-. Urea + 2 H2O <=> HCO3- + 2 Ammonia (R13420, EC 3.5.1.5). Catalysed by urease subunit alpha: Haur_2452; urease subunit beta: Haur_2453; urease subunit gamma: Haur_2454.
  2-Oxoglutarate => L-Glutamate. L-Aspartate + 2-Oxoglutarate <=> Oxaloacetate + L-Glutamate (R00355, EC 2.6.1.1). Catalysed by aspartate aminotransferase: Haur_3670.

Other genes on the map:
  Haur_3305: lysine biosynthesis protein LysW [K05826]

Modules complete in this genome:
  Ornithine biosynthesis, glutamate => ornithine (M00028)
  Arginine biosynthesis, ornithine => arginine (M00844)
